Organism: Davidia involucrata
Source: MapMan bin assignment (PLAZA 5.0)

Genes assigned to this bin (2):
- Dinv24024
- Dinv25032

MapMan bin: Protein biosynthesis > ribosome biogenesis > small ribosomal subunit (SSU) > SSU proteome > component RPS5
Identifier: 17.1.3.1.6
Parent bin: Protein biosynthesis > ribosome biogenesis > small ribosomal subunit (SSU) > SSU proteome
